Organism: Thiorhodovibrio frisius. Proteins placed by automatic annotation (unreviewed entries).

Sub-pathway: (R)-pantoate from 3-methyl-2-oxobutanoate
Step 1 of 2: 3-methyl-2-oxobutanoate hydroxymethyltransferase (EC 2.1.2.11). Genes: panB (Thi970DRAFT_02389, H8YZL2)
  (6R)-5,10-methylene-5,6,7,8-tetrahydrofolate + 3-methyl-2-oxobutanoate + H2O = 2-dehydropantoate + (6S)-5,6,7,8-tetrahydrofolate [RHEA:11824]

Sub-pathway: beta-alanine from L-aspartate
Step 1 of 1: aspartate 1-decarboxylase (EC 4.1.1.11). Genes: panD (Thi970DRAFT_02152, H8YYY9)
  L-aspartate + H(+) = beta-alanine + CO2 [RHEA:19497]

Sub-pathway: (R)-pantothenate from (R)-pantoate and beta-alanine
Step 1 of 1: pantoate--beta-alanine ligase (AMP-forming) (EC 6.3.2.1). Genes: panC (Thi970DRAFT_02390, H8YZL3)
  (R)-pantoate + beta-alanine + ATP = (R)-pantothenate + AMP + diphosphate + H(+) [RHEA:10912]

Pathway: (R)-pantothenate biosynthesis (cofactor biosynthesis) in Thiorhodovibrio frisius.
